Folate biosynthesis - Alteromonas marina
KEGG pathway amab00790
Organism: Alteromonas marina (Prokaryotes > Bacteria > other Gammaproteobacteria > Alteromonas)
The steps and any description are KEGG's general ones. This genome's genes are matched to them by orthology.
Only part of this genome's gene assignments is listed here.
Class: Metabolism > Metabolism of cofactors and vitamins

[Tetrahydrofolate biosynthesis, GTP => THF (module M00126, complete in this genome)]
(1) GTP => Formamidopyrimidine nucleoside triphosphate. GTP + H2O <=> Formamidopyrimidine nucleoside triphosphate (R00428, EC 3.5.4.16). Catalysed by GTP cyclohydrolase IA: folE (ACI7YQ_17660); GTP cyclohydrolase IB: folE2 (ACI7YQ_18180).
(2) Formamidopyrimidine nucleoside triphosphate => 2,5-Diaminopyrimidine nucleoside triphosphate. Formamidopyrimidine nucleoside triphosphate + H2O <=> 2,5-Diaminopyrimidine nucleoside triphosphate + Formate (R05046, EC 3.5.4.16). Catalysed by GTP cyclohydrolase IA: folE; GTP cyclohydrolase IB: folE2.
(3) 2,5-Diaminopyrimidine nucleoside triphosphate <=> 2,5-Diamino-6-(5'-triphosphoryl-3',4'-trihydroxy-2'-oxopentyl)-amino-4-oxopyrimidine (R05048, EC 3.5.4.16). Catalysed by GTP cyclohydrolase IA: folE; GTP cyclohydrolase IB: folE2.
(4) 2,5-Diamino-6-(5'-triphosphoryl-3',4'-trihydroxy-2'-oxopentyl)-amino-4-oxopyrimidine => 7,8-Dihydroneopterin 3'-triphosphate. 7,8-Dihydroneopterin 3'-triphosphate + H2O <=> 2,5-Diamino-6-(5'-triphosphoryl-3',4'-trihydroxy-2'-oxopentyl)-amino-4-oxopyrimidine (R04639, EC 3.5.4.16). Catalysed by GTP cyclohydrolase IA: folE; GTP cyclohydrolase IB: folE2.
(5) 7,8-Dihydroneopterin 3'-triphosphate => Dihydroneopterin phosphate. 7,8-Dihydroneopterin 3'-triphosphate + H2O <=> Dihydroneopterin phosphate + Diphosphate (R04638, EC 3.6.1.67). Catalysed by dihydroneopterin triphosphate diphosphatase: nudB (ACI7YQ_06140).
(6) Dihydroneopterin phosphate => 7,8-Dihydroneopterin. Reaction R04621.
Alternative to steps 5-6: 7,8-Dihydroneopterin 3'-triphosphate => 7,8-Dihydroneopterin. 7,8-Dihydroneopterin 3'-triphosphate + 3 H2O <=> 7,8-Dihydroneopterin + 3 Orthophosphate (R04620, EC 3.1.3.1). Catalysed by alkaline phosphatase: ACI7YQ_11820, ACI7YQ_11825, ACI7YQ_13320; alkaline phosphatase D: ACI7YQ_16980.
(7) 7,8-Dihydroneopterin => 6-(Hydroxymethyl)-7,8-dihydropterin. 7,8-Dihydroneopterin <=> Glycolaldehyde + 6-(Hydroxymethyl)-7,8-dihydropterin (R03504, EC 4.1.2.25). Catalysed by 7,8-dihydroneopterin aldolase/epimerase/oxygenase: folB (ACI7YQ_03115).
(8) 6-(Hydroxymethyl)-7,8-dihydropterin => 6-Hydroxymethyl-7,8-dihydropterin diphosphate. ATP + 6-(Hydroxymethyl)-7,8-dihydropterin <=> AMP + 6-Hydroxymethyl-7,8-dihydropterin diphosphate (R03503, EC 2.7.6.3). Catalysed by 2-amino-4-hydroxy-6-hydroxymethyldihydropteridine diphosphokinase: folK (ACI7YQ_03120), folK (ACI7YQ_17405).
(9) From the product of step 7: 6-(Hydroxymethyl)-7,8-dihydropterin => Dihydropteroate. 6-(Hydroxymethyl)-7,8-dihydropterin + 4-Aminobenzoate <=> Dihydropteroate + H2O (R03066, EC 2.5.1.15). Catalysed by dihydropteroate synthase: folP (ACI7YQ_08835).
(10) From the product of step 8: 6-Hydroxymethyl-7,8-dihydropterin diphosphate => Dihydropteroate. 6-Hydroxymethyl-7,8-dihydropterin diphosphate + 4-Aminobenzoate <=> Diphosphate + Dihydropteroate (R03067, EC 2.5.1.15). Catalysed by dihydropteroate synthase: folP.
(11) Dihydropteroate => Dihydrofolate. ATP + Dihydropteroate + L-Glutamate <=> ADP + Orthophosphate + Dihydrofolate (R02237, EC 6.3.2.12, 6.3.2.17). Catalysed by dihydrofolate synthase / folylpolyglutamate synthase: folC (ACI7YQ_11920).
(12) Dihydrofolate <=> Tetrahydrofolate. Tetrahydrofolate + NAD+ <=> Dihydrofolate + NADH + H+ (R00936, EC 1.5.1.3). Catalysed by dihydrofolate reductase: folA (ACI7YQ_02590); dihydromonapterin reductase / dihydrofolate reductase: folM (ACI7YQ_17665). Alternatively: Tetrahydrofolate + NADP+ <=> Dihydrofolate + NADPH + H+ (R00939, EC 1.5.1.3). Catalysed by dihydrofolate reductase: folA; dihydromonapterin reductase / dihydrofolate reductase: folM.

[Molybdenum cofactor biosynthesis, GTP => molybdenum cofactor (module M00880, complete in this genome)]
(1) GTP => (8S)-3',8-Cyclo-7,8-dihydroguanosine 5'-triphosphate. GTP + S-Adenosyl-L-methionine + Reduced acceptor <=> (8S)-3',8-Cyclo-7,8-dihydroguanosine 5'-triphosphate + 5'-Deoxyadenosine + L-Methionine + Acceptor (R09394, EC 4.1.99.22). Catalysed by GTP 3',8-cyclase: moaA (ACI7YQ_06470).
(2) (8S)-3',8-Cyclo-7,8-dihydroguanosine 5'-triphosphate => Precursor Z. (8S)-3',8-Cyclo-7,8-dihydroguanosine 5'-triphosphate + H2O <=> Precursor Z + Diphosphate (R11372, EC 4.6.1.17). Catalysed by cyclic pyranopterin monophosphate synthase: moaC (ACI7YQ_10975).
(3) Precursor Z => Molybdopterin. Precursor Z + 2 Thiocarboxy-[sulfur-carrier protein] <=> Molybdopterin + 2 Sulfur-carrier protein (R09395, EC 2.8.1.12). Catalysed by molybdopterin synthase catalytic subunit: ACI7YQ_10965.
(4) Molybdopterin => Adenylated molybdopterin. ATP + Molybdopterin <=> Diphosphate + Adenylated molybdopterin (R09726, EC 2.7.7.75). Catalysed by molybdopterin adenylyltransferase: moaB (ACI7YQ_10980).
(5) Adenylated molybdopterin => Molybdoenzyme molybdenum cofactor. Adenylated molybdopterin + Molybdate <=> Molybdoenzyme molybdenum cofactor + AMP + H2O (R09735, EC 2.10.1.1). Catalysed by molybdopterin molybdotransferase: glp (ACI7YQ_10390).

[PreQ1 biosynthesis, GTP => 7-Aminomethyl-7-deazaguanine (module M00988, partly present)]
(1) GTP => Formamidopyrimidine nucleoside triphosphate. Reaction R00428 (folE, folE2), as in step 1 of module M00126.
(2) Formamidopyrimidine nucleoside triphosphate => 2,5-Diaminopyrimidine nucleoside triphosphate. Reaction R05046 (folE, folE2), as in step 2 of module M00126.
(3) 2,5-Diaminopyrimidine nucleoside triphosphate => 2,5-Diamino-6-(5'-triphosphoryl-3',4'-trihydroxy-2'-oxopentyl)-amino-4-oxopyrimidine. Reaction R05048 (folE, folE2), as in step 3 of module M00126.
(4) 2,5-Diamino-6-(5'-triphosphoryl-3',4'-trihydroxy-2'-oxopentyl)-amino-4-oxopyrimidine => 7,8-Dihydroneopterin 3'-triphosphate. Reaction R04639 (folE, folE2), as in step 4 of module M00126.
(5) 7,8-Dihydroneopterin 3'-triphosphate => 6-Carboxy-5,6,7,8-tetrahydropterin. Reaction R09959.
(6) 6-Carboxy-5,6,7,8-tetrahydropterin => 7-Carboxy-7-carbaguanine. 6-Carboxy-5,6,7,8-tetrahydropterin <=> 7-Carboxy-7-carbaguanine + Ammonia (R10002, EC 4.3.99.3). Catalysed by 7-carboxy-7-deazaguanine synthase: queE (ACI7YQ_05805).
(7) 7-Carboxy-7-carbaguanine => 7-Cyano-7-carbaguanine. 2 ATP + Ammonia + 7-Carboxy-7-carbaguanine <=> 2 AMP + 2 Diphosphate + 7-Cyano-7-carbaguanine (R09978, EC 6.3.4.20). Catalysed by 7-cyano-7-deazaguanine synthase: queC (ACI7YQ_05800).
(8) 7-Cyano-7-carbaguanine => 7-Aminomethyl-7-carbaguanine. 7-Aminomethyl-7-carbaguanine + 2 NADP+ <=> 7-Cyano-7-carbaguanine + 2 NADPH + 2 H+ (R07605, EC 1.7.1.13). Catalysed by 7-cyano-7-deazaguanine reductase: queF (ACI7YQ_04455).

[Further reactions]
GTP => 2,5-Diamino-6-(5-phospho-D-ribosylamino)pyrimidin-4(3H)-one. GTP + 4 H2O <=> Formate + 2,5-Diamino-6-(5-phospho-D-ribosylamino)pyrimidin-4(3H)-one + 2 Orthophosphate (R00425, EC 3.5.4.25). Catalysed by GTP cyclohydrolase II: ribA (ACI7YQ_00920); 3,4-dihydroxy 2-butanone 4-phosphate synthase / GTP cyclohydrolase II: ribBA (ACI7YQ_12665).
7,8-Dihydroneopterin 3'-triphosphate <=> 7,8-Dihydromonapterin 3'-triphosphate (R11082, EC 5.1.99.7). Catalysed by D-erythro-7,8-dihydroneopterin triphosphate epimerase: folX (ACI7YQ_06585).
7,8-Dihydroneopterin => 7,8-Dihydroxanthopterin. 7,8-Dihydroneopterin + Oxygen <=> 7,8-Dihydroxanthopterin + Formate + Glycolaldehyde (R11037, EC 1.13.11.81). Catalysed by 7,8-dihydroneopterin aldolase/epimerase/oxygenase: folB.
7,8-Dihydroneopterin <=> 7,8-Dihydromonapterin (R11073, EC 5.1.99.8). Catalysed by 7,8-dihydroneopterin aldolase/epimerase/oxygenase: folB.
7,8-Dihydromonapterin => 5,6,7,8-Tetrahydromonapterin. 5,6,7,8-Tetrahydromonapterin + NADP+ <=> 7,8-Dihydromonapterin + NADPH + H+ (R11019, EC 1.5.1.50). Catalysed by dihydromonapterin reductase / dihydrofolate reductase: folM.
Dihydrofolate <=> Folate. Dihydrofolate + NAD+ <=> Folate + NADH + H+ (R02235, EC 1.5.1.3). Catalysed by dihydrofolate reductase: folA.
Folate => Tetrahydrofolate. Tetrahydrofolate + 2 NAD+ <=> Folate + 2 NADH + 2 H+ (R00937, EC 1.5.1.3). Catalysed by dihydrofolate reductase: folA.
Tetrahydrofolate <=> THF-L-glutamate. ATP + Tetrahydrofolate + L-Glutamate <=> ADP + Orthophosphate + THF-L-glutamate (R00942, EC 6.3.2.17). Catalysed by dihydrofolate synthase / folylpolyglutamate synthase: folC.
Folate => Tetrahydrofolate. Tetrahydrofolate + 2 NADP+ <=> Folate + 2 NADPH + 2 H+ (R00940, EC 1.5.1.3). Catalysed by dihydrofolate reductase: folA.
Dihydrofolate <=> Folate. Dihydrofolate + NADP+ <=> Folate + NADPH + H+ (R02236, EC 1.5.1.3). Catalysed by dihydrofolate reductase: folA.
Tetrahydrobiopterin => 4a-Hydroxytetrahydrobiopterin. L-Phenylalanine + Tetrahydrobiopterin + Oxygen <=> L-Tyrosine + 4a-Hydroxytetrahydrobiopterin (R07211, EC 1.14.16.1). Catalysed by phenylalanine-4-hydroxylase: phhA (ACI7YQ_05285).
4a-Hydroxytetrahydrobiopterin => Dihydrobiopterin. 4a-Hydroxytetrahydrobiopterin <=> Dihydrobiopterin + H2O (R04734, EC 4.2.1.96). Catalysed by 4a-hydroxytetrahydrobiopterin dehydratase: ACI7YQ_08230.
7,8-Dihydrobiopterin => Tetrahydrobiopterin. Tetrahydrobiopterin + NADP+ <=> 7,8-Dihydrobiopterin + NADPH + H+ (R11765, EC 1.5.1.3, 1.5.1.33). Catalysed by dihydrofolate reductase: folA; pteridine reductase: ACI7YQ_07465.
Molybdoenzyme molybdenum cofactor => Guanylyl molybdenum cofactor. Molybdoenzyme molybdenum cofactor + GTP <=> Guanylyl molybdenum cofactor + Diphosphate (R11581, EC 2.7.7.77). Catalysed by molybdenum cofactor guanylyltransferase: ACI7YQ_07985.
Chorismate => 4-Amino-4-deoxychorismate. Chorismate + L-Glutamine <=> 4-Amino-4-deoxychorismate + L-Glutamate (R01716, EC 2.6.1.85). Catalysed by para-aminobenzoate synthetase component II: ACI7YQ_01895; para-aminobenzoate synthetase component I: pabB (ACI7YQ_09575).
4-Amino-4-deoxychorismate => 4-Aminobenzoate. 4-Amino-4-deoxychorismate <=> 4-Aminobenzoate + Pyruvate (R05553, EC 4.1.3.38). Catalysed by 4-amino-4-deoxychorismate lyase: pabC (ACI7YQ_08105).
Biopterin => Tetrahydrobiopterin. Tetrahydrobiopterin + 2 NADP+ <=> Biopterin + 2 NADPH + 2 H+ (R01812, EC 1.5.1.33). Catalysed by pteridine reductase: ACI7YQ_07465.
Biopterin => 7,8-Dihydrobiopterin. 7,8-Dihydrobiopterin + NADP+ <=> Biopterin + NADPH + H+ (R12644, EC 1.5.1.33). Catalysed by pteridine reductase: ACI7YQ_07465.
THF-polyglutamate <=> THF-polyglutamate. ATP + THF-polyglutamate(n) + L-Glutamate <=> ADP + Orthophosphate + THF-polyglutamate(n+1) (R04241, EC 6.3.2.17). Catalysed by dihydrofolate synthase / folylpolyglutamate synthase: folC.

[Modules complete in this genome]
Tetrahydrofolate biosynthesis, GTP => THF (M00126)
Molybdenum cofactor biosynthesis, GTP => molybdenum cofactor (M00880)
